Organism: Lotus japonicus
Source: MapMan bin assignment (MapMan store resource 543)

Genes assigned to this bin (1):
- lotjagi6g1v0138100

MapMan bin: Protein homeostasis > ubiquitin-proteasome system > membrane-associated protein degradation > ER-associated protein degradation (ERAD) > delivery to proteasome > ubiquitin-proteasome shuttle factor (DDI1)
Identifier: 19.2.4.2.4.2
Parent bin: Protein homeostasis > ubiquitin-proteasome system > membrane-associated protein degradation > ER-associated protein degradation (ERAD) > delivery to proteasome
